Lipid IV(A) biosynthesis in Bartonella birtlesii LL-WM9

Class: Glycolipid biosynthesis. Proteins placed by automatic annotation (unreviewed entries).

Sub-pathway: lipid IV(A) from (3R)-3-hydroxytetradecanoyl-[acyl-carrier-protein] and UDP-N-acetyl-alpha-D-glucosamine
Step 1 of 6: acyl-[acyl-carrier-protein]--UDP-N-acetylglucosamine O-acyltransferase (EC 2.3.1.129). Genes: lpxA (ME7_00468, J0Q4P1)
  a (3R)-hydroxyacyl-[ACP] + UDP-N-acetyl-alpha-D-glucosamine = a UDP-3-O-[(3R)-3-hydroxyacyl]-N-acetyl-alpha-D-glucosamine + holo-[ACP] [RHEA:67812]
Step 2 of 6: UDP-3-O-acyl-N-acetylglucosamine deacetylase (EC 3.5.1.108). Genes: lpxC (ME7_01326, J1IUY1)
  a UDP-3-O-[(3R)-3-hydroxyacyl]-N-acetyl-alpha-D-glucosamine + H2O = a UDP-3-O-[(3R)-3-hydroxyacyl]-alpha-D-glucosamine + acetate [RHEA:67816]
Step 6 of 6: tetraacyldisaccharide 4'-kinase (EC 2.7.1.130). Genes: lpxK (ME7_00123, J1J251)
  a lipid A disaccharide + ATP = a lipid IVA + ADP + H(+) [RHEA:67840]
